Styrene degradation - Sulfitobacter rhodophyticola
KEGG pathway srhd00643
Organism: Sulfitobacter rhodophyticola (Prokaryotes > Bacteria > Alphaproteobacteria > Sulfitobacter)
Genes are placed on KEGG's reference pathway by orthology. The organism may not use every step.
Only part of this genome's gene assignments is listed here.
Class: Metabolism > Xenobiotics biodegradation and metabolism

Reactions
- Homogentisate => 4-Maleylacetoacetate. Homogentisate + Oxygen <=> 4-Maleylacetoacetate (R02519, EC 1.13.11.5). Catalysed by homogentisate 1,2-dioxygenase: hmgA (AB4X18_08220).
- Acrylonitrile => Acrylamide. Acrylamide <=> Acrylonitrile + H2O (R05379, EC 4.2.1.84). Catalysed by nitrile hydratase subunit alpha: nthA (AB4X18_02540).
- Phenylacetonitrile => 2-Phenylacetamide. Phenylacetonitrile + H2O <=> 2-Phenylacetamide (R07854, EC 4.2.1.84). Catalysed by nitrile hydratase subunit alpha: nthA.
